7,8-dihydroneopterin triphosphate biosynthesis in Flagellimonas lutaonensis

Class: Cofactor biosynthesis. Proteins placed by automatic annotation (unreviewed entries).

Sub-pathway: 7,8-dihydroneopterin triphosphate from GTP
Step 1 of 1: GTP cyclohydrolase I (EC 3.5.4.16). Genes: folE (VC82_662, A0A0D5YR12), folE (VC82_2691, A0A0D5YWF3)
  GTP + H2O = 7,8-dihydroneopterin 3'-triphosphate + formate + H(+) [RHEA:17473]
